Propanoate and butanoate metabolism in Aspergillus oryzae
Subsystem of pAo_NRRL_471 (panAsp-GEM), a genome-scale metabolic model of Aspergillus oryzae. It holds 11 reactions and 9 genes.

reaction | equation | compartment | EC | gene rule | PMID
r180: Propanoyl CoA synthase | ATP + CoA + propionate → AMP + diphosphate + propionyl-CoA | mitochondrion | 6.2.1.17 | cluster_4435 | -
r183: 1-aminocyclopropane-1-carboxylate synthase | S-adenosyl-L-methionine → 5'-S-methyl-5'-thioadenosine + 1-aminocyclopropanecarboxylate | cytoplasm | 4.4.1.14 | - | -
r184: 1-aminocyclopropane-1-carboxylate deaminase | 1-aminocyclopropanecarboxylate + H2O → NH3 + 2-oxobutanoate | cytoplasm | 3.5.99.7 | cluster_11422 | -
r185: Methylcitrate synthase | H2O + oxaloacetate + propionyl-CoA → 2-methylcitrate + CoA | peroxisome | 2.3.3.5 | cluster_8046 | -
r186: Methylcitrate dehydratase | 2-methylcitrate ⇌ (Z)-but-2-ene-1,2,3-tricarboxylate + H2O | peroxisome | 4.2.1.79 | cluster_8357 | -
r187: Methylisocitrate dehydratase | (Z)-but-2-ene-1,2,3-tricarboxylate + H2O ⇌ (2S,3R)-3-hydroxybutane-1,2,3-tricarboxylate | peroxisome | 4.2.1.99 | - | -
r188: Methylisocitrate lyase | (2S,3R)-3-hydroxybutane-1,2,3-tricarboxylate ⇌ pyruvate + succinate | peroxisome | 4.1.3.30 | cluster_3056 | -
r189: Acetoacetyl-CoA synthase | acetoacetate + ATP + CoA → acetoacetyl-CoA + AMP + diphosphate | cytoplasm | 6.2.1.16 | cluster_133 or cluster_4704 | -
r192: 3-hydroxybutyryl-CoA dehydrogenase | 3-hydroxybutyryl-CoA + NADP(+) ⇌ acetoacetyl-CoA + NADPH | mitochondrion | 1.1.1.157 | cluster_4437 | -
r181: Propionyl-CoA carboxylase | ATP + HCO3 + propionyl-CoA → ADP + (S)-methylmalonyl-CoA + phosphate | cytoplasm | 6.4.1.3 | - | -
r182: Methylmalonyl-CoA decarboxylase | (S)-methylmalonyl-CoA → CO2 + propionyl-CoA | cytoplasm | 4.1.1.41 | cluster_14844 | -